Organism: Fusarium acutatum. Proteins placed by automatic annotation (unreviewed entries).

Sub-pathway: D-ribose 5-phosphate from D-ribulose 5-phosphate (non-oxidative stage)
Step 1 of 1: ribose-5-phosphate isomerase (EC 5.3.1.6). Genes: FACUT_5448 (A0A8H4NLW4)
  aldehydo-D-ribose 5-phosphate = D-ribulose 5-phosphate [RHEA:14657]

Sub-pathway: D-glyceraldehyde 3-phosphate and beta-D-fructose 6-phosphate from D-ribose 5-phosphate and D-xylulose 5-phosphate (non-oxidative stage)
Step 2 of 3: transaldolase (EC 2.2.1.2). Genes: FACUT_10234 (A0A8H4JFH1), FACUT_7819 (A0A8H4NGY2)
  D-sedoheptulose 7-phosphate + D-glyceraldehyde 3-phosphate = D-erythrose 4-phosphate + beta-D-fructose 6-phosphate [RHEA:17053]

Sub-pathway: D-ribulose 5-phosphate from D-glucose 6-phosphate (oxidative stage)
Step 1 of 3: glucose-6-phosphate dehydrogenase (NADP(+)) (EC 1.1.1.49); glucose-6-phosphate dehydrogenase [NAD(P)(+)] (EC 1.1.1.363). Genes: FACUT_11802 (A0A8H4NK02)
  D-glucose 6-phosphate + NADP(+) = 6-phospho-D-glucono-1,5-lactone + NADPH + H(+) [RHEA:15841]
Step 2 of 3: 6-phosphogluconolactonase (EC 3.1.1.31). Genes: FACUT_9675 (A0A8H4NGJ4)
  6-phospho-D-glucono-1,5-lactone + H2O = 6-phospho-D-gluconate + H(+) [RHEA:12556]
Step 3 of 3: phosphogluconate dehydrogenase (NADP(+)-dependent, decarboxylating) (EC 1.1.1.44). Genes: FACUT_6620 (A0A8H4JSE0), FACUT_2278 (A0A8H4K1H2), FACUT_4089 (A0A8H4NNK4)
  6-phospho-D-gluconate + NADP(+) = D-ribulose 5-phosphate + CO2 + NADPH [RHEA:10116]

Sub-pathway: D-xylulose 5-phosphate from D-ribulose 5-phosphate (non-oxidative stage)
Step 1 of 1: ribulose-phosphate 3-epimerase (EC 5.1.3.1). Genes: FACUT_8092 (A0A8H4NGL9)
  D-ribulose 5-phosphate = D-xylulose 5-phosphate [RHEA:13677]

Pathway: pentose phosphate pathway (carbohydrate degradation) in Fusarium acutatum.
